Urea cycle in Paenibacillus sambharensis

Class: Nitrogen metabolism. Proteins placed by automatic annotation (unreviewed entries).

Sub-pathway: L-ornithine and urea from L-arginine
Step 1 of 1: arginase (EC 3.5.3.1). Genes: rocF (DNH61_12665, A0A2W1LAI0)
  L-arginine + H2O = urea + L-ornithine [RHEA:20569]
